One subsystem of EMBL GEMs Corynebacterium falsenii DSM 44353 BL 8171, a genome-scale metabolic model of Corynebacterium falsenii DSM 44353 BL 8171: 103 reactions and 81 genes.
The model file names no subsystems; reactions are grouped by the subsystem or pathway that their identifiers have in BiGG, VMH, KEGG or MetaCyc, so a group may be only a fragment of its pathway.

1. 4-aminobenzoate synthase, EC 4.1.3.38
   4-amino-4-deoxychorismate -> 4-Aminobenzoate + H+ + Pyruvate  (cytosol)
   Genes: LA343_RS04200 or WP_025402754.1

2. Dihydropteroate synthase, EC 2.5.1.15
   4-Aminobenzoate + 6-hydroxymethyl-dihydropterin pyrophosphate -> Dihydropteroate + Diphosphate  (cytosol)
   Genes: folP

3. Dihydrofolate synthase, EC 6.3.2.17
   ATP + Dihydropteroate + L-Glutamate -> ADP + 7,8-Dihydrofolate + H+ + Phosphate  (cytosol)
   Genes: folC

4. Dihydrofolate reductase, EC 1.5.1.3
   7,8-Dihydrofolate + H+ + NADPH <-> NADP+ + 5,6,7,8-Tetrahydrofolate  (cytosol)
   Genes: LA343_RS04610

5. 1-deoxy-D-xylulose 5-phosphate synthase, EC 2.2.1.7
   Glyceraldehyde 3-phosphate + H+ + Pyruvate -> CO2 + 1-deoxy-D-xylulose 5-phosphate  (cytosol)
   Genes: dxs

6. 1-deoxy-D-xylulose reductoisomerase, EC 1.1.1.267
   1-deoxy-D-xylulose 5-phosphate + H+ + NADPH -> 2-C-methyl-D-erythritol 4-phosphate + NADP+  (cytosol)
   Genes: WP_052337559.1

7. 2-C-methyl-D-erythritol 4-phosphate cytidylyltransferase, EC 2.7.7.60
   2-C-methyl-D-erythritol 4-phosphate + CTP + H+ -> 4-(cytidine 5'-diphospho)-2-C-methyl-D-erythritol + Diphosphate  (cytosol)
   Genes: LA343_RS03855

8. 4-(cytidine 5'-diphospho)-2-C-methyl-D-erythritol kinase, EC 2.7.1.148
   4-(cytidine 5'-diphospho)-2-C-methyl-D-erythritol + ATP -> 2-phospho-4-(cytidine 5'-diphospho)-2-C-methyl-D-erythritol + ADP + H+  (cytosol)
   Genes: LA343_RS10340

9. 2-C-methyl-D-erythritol 2,4-cyclodiphosphate synthase, EC 4.6.1.12
   2-phospho-4-(cytidine 5'-diphospho)-2-C-methyl-D-erythritol -> 2-C-methyl-D-erythritol 2,4-cyclodiphosphate + CMP  (cytosol)
   Genes: ispF

10. 2C-methyl-D-erythritol 2,4 cyclodiphosphate dehydratase
   2-C-methyl-D-erythritol 2,4-cyclodiphosphate + NADH -> 1-hydroxy-2-methyl-2-(E)-butenyl 4-diphosphate + H2O + NAD+  (cytosol)
   Genes: ispG

11. 1-hydroxy-2-methyl-2-(E)-butenyl 4-diphosphate reductase (dmpp), EC 1.17.1.2
   H+ + 1-hydroxy-2-methyl-2-(E)-butenyl 4-diphosphate + NADH -> Dimethylallyl diphosphate + H2O + NAD+  (cytosol)
   Genes: rpsA or LA343_RS09915

12. Dimethylallyltranstransferase, EC 2.5.1.1
   Dimethylallyl diphosphate + Isopentenyl diphosphate -> Geranyl diphosphate + Diphosphate  (cytosol)
   Genes: WP_025403601.1 or LA343_RS00525

13. Geranyltranstransferase, EC 2.5.1.10
   Geranyl diphosphate + Isopentenyl diphosphate -> Farnesyl diphosphate + Diphosphate  (cytosol)
   Genes: LA343_RS10030 or WP_025403601.1 or LA343_RS00525

14. Octaprenyl pyrophosphate synthase, EC 2.5.1.90
   Farnesyl diphosphate + 5 Isopentenyl diphosphate -> All-trans-Octaprenyl diphosphate + 5 Diphosphate  (cytosol)
   Genes: LA343_RS00525

15. 1,4-dihydroxy-2-naphthoate octaprenyltransferase
   1,4-Dihydroxy-2-naphthoate + All-trans-Octaprenyl diphosphate -> 2-Demethylmenaquinone 8 + CO2 + H+ + Diphosphate  (cytosol)
   Genes: LA343_RS00615

16. S-adenosylmethione:2-demethylmenaquinone methyltransferase
   2-Demethylmenaquinone 8 + S-Adenosyl-L-methionine -> S-Adenosyl-L-homocysteine + H+ + Menaquinone 8  (cytosol)
   Genes: rraA

17. 1-hydroxy-2-methyl-2-(E)-butenyl 4-diphosphate reductase (ipdp), EC 1.17.1.2
   H+ + 1-hydroxy-2-methyl-2-(E)-butenyl 4-diphosphate + NADH -> H2O + Isopentenyl diphosphate + NAD+  (cytosol)
   Genes: rpsA or LA343_RS09915

18. Thiazole phosphate synthesis
   ATP + L-Cysteine + 1-deoxy-D-xylulose 5-phosphate + L-Tyrosine -> 4-Methyl-5-(2-phosphoethyl)-thiazole + L-Alanine + AMP + CO2 + H+ + H2O + Diphosphate + 4-Hydroxy-benzyl alcohol  (cytosol)
   Genes: LA343_RS06780 or thiO

19. Thiamine-phosphate diphosphorylase, EC 2.5.1.3
   2-Methyl-4-amino-5-hydroxymethylpyrimidine diphosphate + 4-Methyl-5-(2-phosphoethyl)-thiazole + H+ -> Diphosphate + Thiamin monophosphate  (cytosol)
   Genes: WP_039911339.1

20. Thiamine-phosphate kinase, EC 2.7.4.16
   ATP + Thiamin monophosphate -> ADP + Thiamine diphosphate  (cytosol)
   Genes: LA343_RS08625

21. 2-oxoglutarate decarboxylase, EC 4.1.1.71
   2-Oxoglutarate + H+ + Thiamine diphosphate -> CO2 + Succinate semialdehyde-thiamin diphosphate anion  (cytosol)
   Genes: WP_025403620.1

22. 2-succinyl-6-hydroxy-2,4-cyclohexadiene 1-carboxylate synthase
   Isochorismate + Succinate semialdehyde-thiamin diphosphate anion -> 2-Succinyl-6-hydroxy-2,4-cyclohexadiene-1-carboxylate + Pyruvate + Thiamine diphosphate  (cytosol)
   Genes: WP_025403620.1

23. O-succinylbenzoate-CoA synthase, EC 4.2.1.113
   2-Succinyl-6-hydroxy-2,4-cyclohexadiene-1-carboxylate -> H2O + O-Succinylbenzoate  (cytosol)
   Genes: LA343_RS00580

24. O-succinylbenzoate-CoA ligase, EC 6.2.1.26
   ATP + CoA + O-Succinylbenzoate -> AMP + Diphosphate + O-Succinylbenzoyl-CoA  (cytosol)
   Genes: WP_081737368.1

25. Naphthoate synthase, EC 4.1.3.36
   O-Succinylbenzoyl-CoA -> CoA + 1,4-Dihydroxy-2-naphthoate  (cytosol)
   Genes: LA343_RS00585

26. Thiamin pyrophosphatase, EC 3.6.1.15
   H2O + Thiamine diphosphate -> H+ + Phosphate + Thiamin monophosphate  (cytosol)
   Genes: LA343_RS01925

27. 4-amino-2-methyl-5-phosphomethylpyrimidine synthetase
   5-amino-1-(5-phospho-D-ribosyl)imidazole + H2O -> 4-Amino-2-methyl-5-phosphomethylpyrimidine + 2 Formate + 4 H+  (cytosol)
   Genes: thiC

28. Phosphomethylpyrimidine kinase, EC 2.7.4.7
   4-Amino-2-methyl-5-phosphomethylpyrimidine + ATP -> 2-Methyl-4-amino-5-hydroxymethylpyrimidine diphosphate + ADP  (cytosol)
   Genes: WP_025402034.1

29. 2-Methyl-4-amino-5-hydroxymethylpyrimidine diphosphatase
   2-Methyl-4-amino-5-hydroxymethylpyrimidine diphosphate + H2O -> 4-Amino-2-methyl-5-phosphomethylpyrimidine + H+ + Phosphate  (cytosol)
   Genes: LA343_RS01925

30. 4-amino-2-methyl-5-phosphomethylpyrimidine synthetase
   5-amino-1-(5-phospho-D-ribosyl)imidazole + H2O + NAD+ -> 4-Amino-2-methyl-5-phosphomethylpyrimidine + 2 Formate + 3 H+ + NADH  (cytosol)
   Genes: thiC

31. Aspartate 1-decarboxylase, EC 4.1.1.15
   L-Aspartate + H+ -> Beta-Alanine + CO2  (cytosol)
   Genes: panD

32. Pantothenate synthase, EC 6.3.2.1
   Beta-Alanine + ATP + (R)-Pantoate -> AMP + H+ + (R)-Pantothenate + Diphosphate  (cytosol)
   Genes: panC

33. Pantothenate kinase, EC 2.7.1.33
   ATP + (R)-Pantothenate -> D-4'-Phosphopantothenate + ADP + H+  (cytosol)
   Genes: coaA

34. Phosphopantothenate-cysteine ligase, EC 6.3.2.5
   D-4'-Phosphopantothenate + CTP + L-Cysteine -> N-((R)-4-Phosphopantothenoyl)-L-cysteine + CMP + H+ + Diphosphate  (cytosol)
   Genes: coaBC

35. Phosphopantothenoylcysteine decarboxylase, EC 4.1.1.36
   N-((R)-4-Phosphopantothenoyl)-L-cysteine + H+ -> CO2 + Pantetheine 4'-phosphate  (cytosol)
   Genes: coaBC

36. Pantetheine-phosphate adenylyltransferase, EC 2.7.7.3
   ATP + H+ + Pantetheine 4'-phosphate -> Dephospho-CoA + Diphosphate  (cytosol)
   Genes: coaD

37. Dephospho-CoA kinase, EC 2.7.1.24
   ATP + Dephospho-CoA -> ADP + CoA + H+  (cytosol)
   Genes: coaE

38. L-aspartate oxidase, EC 1.4.3.16
   L-Aspartate + O2 -> H+ + Hydrogen peroxide + Iminoaspartate  (cytosol)

39. Quinolinate synthase, EC 2.5.1.72
   Dihydroxyacetone phosphate + Iminoaspartate -> 2 H2O + Phosphate + Quinolinate  (cytosol)
   Genes: nadA

40. Nicotinate-nucleotide diphosphorylase (carboxylating), EC 2.4.2.19
   2 H+ + 5-Phospho-alpha-D-ribose 1-diphosphate + Quinolinate -> CO2 + Nicotinate D-ribonucleotide + Diphosphate  (cytosol)
   Genes: nadC

41. Biotin synthase (ala-L producing)
   L-Cysteine + Dethiobiotin -> L-Alanine + Biotin + 2 H+  (cytosol)
   Genes: bioB

42. Biotin synthase, EC 2.8.1.6
   Dethiobiotin + 2 Sulfur <-> Biotin + Hydrogen sulfide  (cytosol)
   Genes: bioB

43. Cyclic pyranopterin monophosphate synthase, EC 4.1.99.18
   GTP + H2O -> Cyclic pyranopterin monophosphate + Diphosphate  (cytosol)

44. Molybdopterin synthase
   Cyclic pyranopterin monophosphate + Cu2+ + 2 MoaD Protein with thiocarboxylate -> 5 H+ + 2 MoaD Protein with carboxylate + Molybdopterin  (cytosol)

45. Molybdopterin synthase sulfurylase
   ATP + H+ + MoaD Protein with carboxylate -> MoaD Protein with bound AMP + Diphosphate  (cytosol)
   Genes: LA343_RS00175

46. MoaD sulfuration (nadh, assumed)
   IscS with bound sulfur + MoaD Protein with bound AMP + NADH -> AMP + IscS sulfur acceptor protein + MoaD Protein with thiocarboxylate + NAD+  (cytosol)

47. ISC Cysteine desulfuration
   L-Cysteine + IscS sulfur acceptor protein -> L-Alanine + IscS with bound sulfur  (cytosol)
   Genes: LA343_RS09210

48. Molybdopterin adenylyltransferase, EC 2.7.7.75
   ATP + H+ + Molybdopterin -> Adenylated molybdopterin + Diphosphate  (cytosol)
   Genes: WP_081737358.1

49. Bis-molybdenum cofactor synthase
   Molybdenum cofactor + Adenylated molybdopterin -> AMP + Bis-molybdenum cofactor + Cu2+  (cytosol)
   Genes: glp or LA343_RS00220

50. Bis-molybdopterin guanine dinucleotide synthase (single GDP)
   Bis-molybdenum cofactor + GTP + H+ -> Bis-molybdopterin mono-guanine dinucleotide + Diphosphate  (cytosol)

51. Bis-molybdopterin guanine dinucleotide synthase
   Bis-molybdopterin mono-guanine dinucleotide + GTP + H+ -> Bis-molybdopterin guanine dinucleotide + Diphosphate  (cytosol)

52. Molybdenum cofactor synthase
   2 H+ + Molybdate + Adenylated molybdopterin -> AMP + Cu2+ + H2O + Molybdenum cofactor  (cytosol)
   Genes: glp or LA343_RS00220

53. 3,4-Dihydroxy-2-butanone-4-phosphate synthase, EC 4.1.99.12
   D-Ribulose 5-phosphate -> 3,4-dihydroxy-2-butanone 4-phosphate + Formate + H+  (cytosol)

54. Riboflavin synthase, EC 2.5.1.78
   4-(1-D-Ribitylamino)-5-aminouracil + 3,4-dihydroxy-2-butanone 4-phosphate -> 6,7-Dimethyl-8-(1-D-ribityl)lumazine + 2 H2O + Phosphate  (cytosol)
   Genes: ribH and LA343_RS07540

55. Riboflavin synthase, EC 2.5.1.9
   2 6,7-Dimethyl-8-(1-D-ribityl)lumazine -> 4-(1-D-Ribitylamino)-5-aminouracil + Riboflavin  (cytosol)
   Genes: ribH and LA343_RS07540

56. Riboflavin kinase, EC 2.7.1.26
   ATP + Riboflavin -> ADP + FMN + H+  (cytosol)
   Genes: WP_052337557.1

57. FMN adenylyltransferase, EC 2.7.7.2
   ATP + FMN + H+ -> FAD + Diphosphate  (cytosol)
   Genes: WP_052337557.1

58. FMN reductase, EC 1.5.1.42
   FMN + H+ + NADH -> Reduced FMN + NAD+  (cytosol)
   Genes: LA343_RS04565 or LA343_RS00980

59. FMN reductase, EC 1.5.1.39
   FMN + H+ + NADPH -> Reduced FMN + NADP+  (cytosol)
   Genes: LA343_RS04565

60. 2,3-dihydroxybenzoylserine hydrolase
   2,3-dihydroxybenzoylserine + H2O -> 2,3-Dihydroxybenzoate + L-Serine  (cytosol)

61. 2,3-dihydroxybenzoate adenylate synthase, EC 2.7.7.58
   2,3-Dihydroxybenzoate + ATP + H+ -> (2,3-Dihydroxybenzoyl)adenylate + Diphosphate  (cytosol)

62. Enterochelin synthase
   3 (2,3-Dihydroxybenzoyl)adenylate + 3 L-seryl-AMP -> 6 AMP + Enterochelin + 6 H+  (cytosol)

63. (L-seryl)adenylate synthase
   ATP + H+ + L-Serine <-> Diphosphate + L-seryl-AMP  (cytosol)
   Genes: LA343_RS03625

64. GDP diphosphokinase, EC 2.7.6.5
   ATP + GDP -> AMP + H+ + Guanosine 3',5'-bis(diphosphate)  (cytosol)

65. Guanosine-3',5'-bis(diphosphate) 3'-diphosphatase, EC 3.1.7.2
   H2O + Guanosine 3',5'-bis(diphosphate) -> GDP + Diphosphate  (cytosol)
   Genes: LA343_RS10230

66. Glutathione oxidoreductase, EC 1.8.1.7
   Oxidized glutathione + H+ + NADPH <-> 2 Reduced glutathione + NADP+  (cytosol)
   Genes: mtr

67. GTP cyclohydrolase I, EC 3.5.4.16
   GTP + H2O -> 2-Amino-4-hydroxy-6-(erythro-1,2,3-trihydroxypropyl)dihydropteridine triphosphate + Formate + H+  (cytosol)
   Genes: folE

68. Dihydroneopterin triphosphate pyrophosphatase, EC 3.6.1.67
   2-Amino-4-hydroxy-6-(erythro-1,2,3-trihydroxypropyl)dihydropteridine triphosphate + H2O -> Dihydroneopterin monophosphate + H+ + Diphosphate  (cytosol)
   Genes: LA343_RS05535 or LA343_RS05625 or WP_025403007.1 or LA343_RS02415 or LA343_RS06535

69. Dihydroneopterin monophosphate dephosphorylase, EC 3.6.1.-
   Dihydroneopterin monophosphate + H2O -> Dihydroneopterin + Phosphate  (cytosol)
   Genes: LA343_RS05535 or LA343_RS05625 or LA343_RS11345

70. Dihydroneopterin aldolase reversible, EC 4.1.2.25
   Dihydroneopterin <-> 6-hydroxymethyl dihydropterin + Glycolaldehyde  (cytosol)
   Genes: folB

71. 6-hydroxymethyl-dihydropterin pyrophosphokinase, EC 2.7.6.3
   6-hydroxymethyl dihydropterin + ATP -> 6-hydroxymethyl-dihydropterin pyrophosphate + AMP + H+  (cytosol)
   Genes: folK

72. GTP cyclohydrolase II (25drapp), EC 3.5.4.25
   GTP + 3 H2O -> 2,5-Diamino-6-(ribosylamino)-4-(3H)-pyrimidinone 5'-phosphate + Formate + 2 H+ + Diphosphate  (cytosol)

73. Diaminohydroxyphosphoribosylaminopryrimidine deaminase (25drapp), EC 3.5.4.26
   2,5-Diamino-6-(ribosylamino)-4-(3H)-pyrimidinone 5'-phosphate + H+ + H2O -> 5-Amino-6-(5'-phosphoribosylamino)uracil + Ammonium  (cytosol)
   Genes: ribD

74. 5-amino-6-(5-phosphoribosylamino)uracil reductase, EC 1.1.1.193
   5-Amino-6-(5'-phosphoribosylamino)uracil + H+ + NADPH -> 5-Amino-6-(5'-phosphoribitylamino)uracil + NADP+  (cytosol)

75. Pyrimidine phosphatase, EC 3.1.3.-
   5-Amino-6-(5'-phosphoribitylamino)uracil + H2O -> 4-(1-D-Ribitylamino)-5-aminouracil + Phosphate  (cytosol)

76. GTP diphosphokinase, EC 2.7.6.5
   ATP + GTP -> AMP + Guanosine 3'-diphosphate 5'-triphosphate + H+  (cytosol)
   Genes: LA343_RS06445 or LA343_RS07740

77. Guanosine 3'-diphosphate 5'-triphosphate 3'-diphosphatase, EC 3.1.7.2
   Guanosine 3'-diphosphate 5'-triphosphate + H2O -> GTP + Diphosphate  (cytosol)
   Genes: LA343_RS10230

78. Hydroxymethylpyrimidine kinase (ATP), EC 2.7.1.49
   4-Amino-5-hydroxymethyl-2-methylpyrimidine + ATP -> 4-Amino-2-methyl-5-phosphomethylpyrimidine + ADP + H+  (cytosol)
   Genes: WP_025402034.1

79. Isochorismate synthase, EC 5.4.4.2
   Chorismate <-> Isochorismate  (cytosol)
   Genes: LA343_RS08815

80. 3-methyl-2-oxobutanoate hydroxymethyltransferase, EC 2.1.2.11
   3-Methyl-2-oxobutanoate + H2O + 5,10-Methylenetetrahydrofolate -> 2-Dehydropantoate + 5,6,7,8-Tetrahydrofolate  (cytosol)
   Genes: panB

81. 2-dehydropantoate 2-reductase, EC 1.1.1.169
   2-Dehydropantoate + H+ + NADPH -> NADP+ + (R)-Pantoate  (cytosol)

82. NAD diphosphatase, EC 3.6.1.9
   H2O + NAD+ -> AMP + 2 H+ + NMN  (cytosol)
   Genes: WP_052337667.1

83. NMN nucleosidase, EC 3.2.2.14
   H2O + NMN -> H+ + Nicotinamide + Alpha-D-Ribose 5-phosphate  (cytosol)

84. Nicotinamidase, EC 3.5.1.19
   H2O + Nicotinamide -> Nicotinate + Ammonium  (cytosol)
   Genes: LA343_RS10015

85. Nicotinic acid mononucleotide pyrophosphorylase, EC 6.3.4.21
   ATP + H2O + Nicotinate + 5-Phospho-alpha-D-ribose 1-diphosphate -> ADP + Nicotinate D-ribonucleotide + Phosphate + Diphosphate  (cytosol)
   Genes: WP_081737275.1

86. NAD kinase, EC 2.7.1.23
   ATP + NAD+ -> ADP + H+ + NADP+  (cytosol)
   Genes: LA343_RS06850

87. NAD synthase (nh3), EC 6.3.1.5
   ATP + Deamino-NAD+ + Ammonium -> AMP + H+ + NAD+ + Diphosphate  (cytosol)
   Genes: nadE

88. 4-Hydroxy-L-threonine kinase, EC 2.7.1
   4-Hydroxy-L-threonine + ATP -> ADP + H+ + O-Phospho-4-hydroxy-L-threonine  (cytosol)

89. 4-Hydroxy-L-threonine synthase, EC 4.2.3.1
   H2O + O-Phospho-4-hydroxy-L-threonine -> 4-Hydroxy-L-threonine + Phosphate  (cytosol)
   Genes: WP_025403066.1

90. Coproporphyrinogen oxidase (O2 required), EC 1.3.3.3
   Coproporphyrinogen III + 2 H+ + O2 -> 2 CO2 + 2 H2O + Protoporphyrinogen IX  (cytosol)
   Genes: hemW

91. Protoporphyrinogen oxidase (aerobic), EC 1.3.3.4
   1.5 O2 + Protoporphyrinogen IX -> 3 H2O + Protoporphyrin  (cytosol)
   Genes: WP_025402793.1 or WP_025403060.1

92. Ferrochelatase, EC 4.99.1.1
   Fe2+ + Protoporphyrin -> 2 H+ + Protoheme  (cytosol)
   Genes: LA343_RS01310

93. Glutamate-1-semialdehyde aminotransferase, EC 5.4.3.8
   L-Glutamate 1-semialdehyde <-> 5-Amino-4-oxopentanoate  (cytosol)
   Genes: hemL

94. Porphobilinogen synthase, EC 4.2.1.24
   2 5-Amino-4-oxopentanoate -> H+ + 2 H2O + Porphobilinogen  (cytosol)
   Genes: hemB

95. Hydroxymethylbilane synthase, EC 4.3.1.8
   H2O + 4 Porphobilinogen -> Hydroxymethylbilane + 4 Ammonium  (cytosol)

96. Uroporphyrinogen-III synthase, EC 4.2.1.75
   Hydroxymethylbilane -> H2O + Uroporphyrinogen III  (cytosol)
   Genes: LA343_RS00710

97. Uroporphyrinogen methyltransferase, EC 2.1.1.107
   2 S-Adenosyl-L-methionine + Uroporphyrinogen III -> 2 S-Adenosyl-L-homocysteine + Dihydrosirohydrochlorin + H+  (cytosol)
   Genes: cobA

98. Sirohydrochlorin dehydrogenase (NAD), EC 1.3.1.76
   Dihydrosirohydrochlorin + NAD+ -> H+ + NADH + Sirohydrochlorin  (cytosol)
   Genes: cobA

99. Sirohydrochlorin ferrochelatase, EC 4.99.1.4
   Fe2+ + Sirohydrochlorin -> 3 H+ + Siroheme  (cytosol)
   Genes: cobA

100. SHCHD3
   Dihydrosirohydrochlorin + NAD+ -> H+ + NADH + Sirohydrochlorin 2  (cytosol)
   Genes: cobA

101. Uroporphyrinogen decarboxylase (uroporphyrinogen III), EC 4.1.1.37
   4 H+ + Uroporphyrinogen III -> 4 CO2 + Coproporphyrinogen III  (cytosol)
   Genes: hemE

102. Glutamyl-tRNA reductase, EC 1.2.1.70
   L-Glutamyl-tRNA(Glu) + H+ + NADPH -> L-Glutamate 1-semialdehyde + NADP+ + TRNA (Glu)  (cytosol)

103. Glutamyl-tRNA synthetase, EC 6.1.1.24
   ATP + L-Glutamate + TRNA (Glu) -> AMP + L-Glutamyl-tRNA(Glu) + Diphosphate  (cytosol)
   Genes: gluQRS

Subsystem: Cofactor and Prosthetic Group Biosynthesis